D-ribose degradation in Glaciecola punicea ACAM 611

Class: Carbohydrate metabolism. Proteins placed by automatic annotation (unreviewed entries).

Sub-pathway: D-ribose 5-phosphate from beta-D-ribopyranose
Step 2 of 2: ribokinase (EC 2.7.1.15). Genes: rbsK (GPUN_2309, H5TDP7)
  D-ribose + ATP = D-ribose 5-phosphate + ADP + H(+) [RHEA:13697]
